Pathway: Pyruvate metabolism - Vigna angularis (adzuki bean)
KEGG pathway var00620
Organism: Vigna angularis (adzuki bean) (Eukaryotes > Plants > Eudicots > Pea family)
Derived from the reference map by orthology, which does not show that the pathway is active here.
Class: Metabolism > Carbohydrate metabolism

C4-dicarboxylic acid cycle, NADP - malic enzyme type (module M00172, complete in this genome):
(1) Phosphoenolpyruvate => Oxaloacetate. Orthophosphate + Oxaloacetate <=> H2O + Phosphoenolpyruvate + CO2 (R00345, EC 4.1.1.31). Catalysed by phosphoenolpyruvate carboxylase: 108325999, 108334199, 108335310, 108340321, 108340357.
(2) Oxaloacetate <=> (S)-Malate. (S)-Malate + NADP+ <=> Oxaloacetate + NADPH + H+ (R00343, EC 1.1.1.82). Catalysed by malate dehydrogenase (NADP+): 108321953.
(3) (S)-Malate <=> Pyruvate + CO2. (S)-Malate + NADP+ <=> Pyruvate + CO2 + NADPH + H+ (R00216, EC 1.1.1.40). Catalysed by malate dehydrogenase (oxaloacetate-decarboxylating)(NADP+): 108320470, 108330603, 108334266, 108345532, 108346892.
(4) Pyruvate <=> Phosphoenolpyruvate. ATP + Pyruvate + Orthophosphate <=> AMP + Phosphoenolpyruvate + Diphosphate (R00206, EC 2.7.9.1). Catalysed by pyruvate, orthophosphate dikinase: 108344842.

Pyruvate oxidation, pyruvate => acetyl-CoA (module M00307, complete in this genome):
(1) Pyruvate + Thiamin diphosphate => 2-(alpha-Hydroxyethyl)thiamine diphosphate. Pyruvate + Thiamin diphosphate <=> 2-(alpha-Hydroxyethyl)thiamine diphosphate + CO2 (R00014, EC 1.2.4.1). Catalysed by pyruvate dehydrogenase E1 component subunit alpha: 108321458, 108322250, 108322350, 108347625; pyruvate dehydrogenase E1 component subunit beta: 108321718, 108343266.
(2) 2-(alpha-Hydroxyethyl)thiamine diphosphate + Enzyme N6-(lipoyl)lysine <=> [Dihydrolipoyllysine-residue acetyltransferase] S-acetyldihydrolipoyllysine + Thiamin diphosphate (R03270, EC 1.2.4.1). Catalysed by pyruvate dehydrogenase E1 component subunit alpha: 108321458, 108322250, 108322350, 108347625; pyruvate dehydrogenase E1 component subunit beta: 108321718, 108343266.
(3) [Dihydrolipoyllysine-residue acetyltransferase] S-acetyldihydrolipoyllysine <=> Acetyl-CoA + Enzyme N6-(dihydrolipoyl)lysine. Acetyl-CoA + Enzyme N6-(dihydrolipoyl)lysine <=> CoA + [Dihydrolipoyllysine-residue acetyltransferase] S-acetyldihydrolipoyllysine (R02569, EC 2.3.1.12). Catalysed by pyruvate dehydrogenase E2 component (dihydrolipoyllysine-residue acetyltransferase): 108326457, 108326521, 108326623, 108346202, 108347798.
* Alternative to steps 1-3: Pyruvate => Acetyl-CoA. Pyruvate + CoA + NAD+ <=> Acetyl-CoA + CO2 + NADH + H+ (R00209, EC 1.2.1.104). Catalysed by pyruvate dehydrogenase E1 component subunit alpha: 108321458, 108322250, 108322350, 108347625; pyruvate dehydrogenase E1 component subunit beta: 108321718, 108343266; dihydrolipoyl dehydrogenase: 108322220, 108323818, 108343408; pyruvate dehydrogenase E2 component (dihydrolipoyllysine-residue acetyltransferase): 108326457, 108326521, 108326623, 108346202, 108347798.
(4) Enzyme N6-(dihydrolipoyl)lysine <=> Enzyme N6-(lipoyl)lysine. Enzyme N6-(dihydrolipoyl)lysine + NAD+ <=> Enzyme N6-(lipoyl)lysine + NADH + H+ (R07618, EC 1.8.1.4). Catalysed by dihydrolipoyl dehydrogenase: 108322220, 108323818, 108343408.

Further reactions:
* Oxaloacetate <=> (S)-Malate. (S)-Malate + NAD+ <=> Oxaloacetate + NADH + H+ (R00342, EC 1.1.1.37). Catalysed by malate dehydrogenase: 108325993, 108347049; malate dehydrogenase: 108320585, 108321774, 108340493.
* Phosphoenolpyruvate => Pyruvate. ATP + Pyruvate <=> ADP + Phosphoenolpyruvate (R00200, EC 2.7.1.40). Catalysed by pyruvate kinase: 108319055, 108322353, 108324012, 108324867, 108325828, 108325974, 108326029, 108326664, 108335866, 108345127, 108346033, 108347811.
* Acetyl phosphate => Acetate. Acetyl phosphate + H2O <=> Acetate + Orthophosphate (R00317, EC 3.6.1.7). Catalysed by acylphosphatase: 108325238.
* Acetate <=> Acetyl adenylate. ATP + Acetate <=> Diphosphate + Acetyl adenylate (R00316, EC 6.2.1.1). Catalysed by acetyl-CoA synthetase: 108329367; acetate/butyrate---CoA ligase: 108347898.
* Acetyl adenylate <=> Acetyl-CoA. Acetyl adenylate + CoA <=> AMP + Acetyl-CoA (R00236, EC 6.2.1.1). Catalysed by acetyl-CoA synthetase: 108329367; acetate/butyrate---CoA ligase: 108347898.
* Acetyl-CoA => Acetoacetyl-CoA. 2 Acetyl-CoA <=> CoA + Acetoacetyl-CoA (R00238, EC 2.3.1.9). Catalysed by acetyl-CoA C-acetyltransferase: 108321224, 108322514, 108323923, 108337852.
* Acetyl-CoA => (S)-Malate. (S)-Malate + CoA <=> Acetyl-CoA + H2O + Glyoxylate (R00472, EC 2.3.3.9). Catalysed by malate synthase: 108321239, 108334006.
* (S)-Malate <=> Pyruvate. (S)-Malate + NAD+ <=> Pyruvate + CO2 + NADH + H+ (R00214, EC 1.1.1.39). Catalysed by malate dehydrogenase (decarboxylating): 108327762, 108347668, 108347684.
* Acetyl-CoA => Malonyl-CoA. ATP + Acetyl-CoA + HCO3- <=> ADP + Orthophosphate + Malonyl-CoA (R00742, EC 6.4.1.2). Catalysed by acetyl-CoA carboxylase, biotin carboxylase subunit: 108322949; acetyl-CoA carboxylase carboxyl transferase subunit beta: 108344102, accD (15382730); acetyl-CoA carboxylase biotin carboxyl carrier protein: 108329256, 108344705, 108345884; acetyl-CoA carboxylase / biotin carboxylase 1: 108331376.
* Acetyl-CoA => alpha-Isopropylmalate. alpha-Isopropylmalate + CoA <=> Acetyl-CoA + 3-Methyl-2-oxobutanoic acid + H2O (R01213, EC 2.3.3.13). Catalysed by 2-isopropylmalate synthase: 108326177, 108327483, 108328737.
* (R)-Lactate => Pyruvate. (R)-Lactate + 2 Ferricytochrome c <=> Pyruvate + 2 Ferrocytochrome c + 2 H+ (R00197, EC 1.1.2.4). Catalysed by D-lactate dehydrogenase (cytochrome): 108329129.
* Oxaloacetate <=> Phosphoenolpyruvate. ATP + Oxaloacetate <=> ADP + Phosphoenolpyruvate + CO2 (R00341, EC 4.1.1.49). Catalysed by phosphoenolpyruvate carboxykinase (ATP): 108328125, 108338200.
* Phosphoenolpyruvate => Pyruvate. Nucleoside triphosphate + Pyruvate <=> NDP + Phosphoenolpyruvate (R02320, EC 2.7.1.40). Catalysed by pyruvate kinase: 108319055, 108322353, 108324012, 108324867, 108325828, 108325974, 108326029, 108326664, 108335866, 108345127, 108346033, 108347811.
* (S)-Malate <=> Fumarate. (S)-Malate <=> Fumarate + H2O (R01082, EC 4.2.1.2). Catalysed by fumarate hydratase, class II: 108326512, 108326513.
* (S)-Lactate <=> Pyruvate. (S)-Lactate + NAD+ <=> Pyruvate + NADH + H+ (R00703, EC 1.1.1.27). Catalysed by L-lactate dehydrogenase: 108330801, 108334756.
* Ethanol <=> Acetaldehyde. Ethanol + NADP+ <=> Acetaldehyde + NADPH + H+ (R00746, EC 1.1.1.2). Catalysed by alcohol dehydrogenase (NADP+): 108318801, 108326969, 108345706, 108346216, 108346848, 108346897, 108348013.
* Acetaldehyde <=> Acetate. Acetaldehyde + NAD+ + H2O <=> Acetate + NADH + H+ (R00710, EC 1.2.1.3). Catalysed by aldehyde dehydrogenase (NAD+): 108319579, 108321467, 108323921, 108332188, 108334187, 108335268, 108338579, 108342198, 108346120; aldehyde dehydrogenase family 7 member A1: 108331606.
* Ethanol <=> Acetaldehyde. Ethanol + NAD+ <=> Acetaldehyde + NADH + H+ (R00754, EC 1.1.1.1). Catalysed by alcohol dehydrogenase: 108327711, 108346073, 108347179; S-(hydroxymethyl)glutathione dehydrogenase / alcohol dehydrogenase: 108319979, 108323015, 108324969, 108338270, 108339775; alcohol dehydrogenase class-P: 108331990, 108338286, 108338292.
* (R)-S-Lactoylglutathione => (R)-Lactate. (R)-S-Lactoylglutathione + H2O <=> Glutathione + (R)-Lactate (R01736, EC 3.1.2.6). Catalysed by hydroxyacylglutathione hydrolase: 108331212, 108333030, 108336302, 108339553.
* Methylglyoxal => (R)-Lactate. (R)-Lactate <=> Methylglyoxal + H2O (R09796, EC 4.2.1.130). Catalysed by D-lactate dehydratase: 108340996.
* (R)-S-Lactoylglutathione <=> Methylglyoxal. (R)-S-Lactoylglutathione <=> Glutathione + Methylglyoxal (R02530, EC 4.4.1.5). Catalysed by lactoylglutathione lyase: 108321856, 108322025, 108332415, 108341050, 108344868, 108347747.

Compounds on the reference map, across all species:
Pyruvate; Acetyl-CoA; Acetate; Oxaloacetate; Succinate; Formate; Thiamin diphosphate; Phosphoenolpyruvate; Malonyl-CoA; Acetaldehyde; Fumarate; (S)-Malate; (S)-Lactate; Acetyl phosphate; (R)-Lactate; Acetoacetyl-CoA; (S)-Lactaldehyde; Ethanol; Methylglyoxal; (R)-Lactaldehyde; (R)-2-Hydroxybutane-1,2,4-tricarboxylate; (R)-2-Ethylmalate; alpha-Isopropylmalate; Acetylenedicarboxylate; (R)-S-Lactoylglutathione; 2-Hydroxyethylenedicarboxylate; 2-(alpha-Hydroxyethyl)thiamine diphosphate; Acetyl adenylate; 2-Propylmalate; Enzyme N6-(lipoyl)lysine; Enzyme N6-(dihydrolipoyl)lysine; [Dihydrolipoyllysine-residue acetyltransferase] S-acetyldihydrolipoyllysine

Modules complete in this genome:
* C4-dicarboxylic acid cycle, NADP - malic enzyme type (M00172)
* CAM (Crassulacean acid metabolism), dark (M00168)
* Pyruvate oxidation, pyruvate => acetyl-CoA (M00307)
* CAM (Crassulacean acid metabolism), light (M00169)

Related pathways:
* Glycolysis / Gluconeogenesis; Citrate cycle (TCA cycle); Fatty acid biosynthesis; Alanine, aspartate and glutamate metabolism; Glycine, serine and threonine metabolism; Valine, leucine and isoleucine biosynthesis; Lysine biosynthesis; Glyoxylate and dicarboxylate metabolism; Propanoate metabolism; Butanoate metabolism; Nicotinate and nicotinamide metabolism
